One subsystem of Path2Models BMID000000142117, a genome-scale metabolic model of Plasmodium cynomolgi strain B: 1 reaction and 1 gene.
The model assigns no subsystems; reactions are grouped by the KEGG pathway of their KEGG reaction, so a group may be only a fragment of its pathway. Arrows are two-way because the pipeline did not curate directions.

reaction | equation | compartment | EC | gene rule | PMID
delta2-isopentenyl-diphosphate:tRNA isopentenyltransferase | Dimethylallyl diphosphate + polynucleotide <-> diphosphate(3-) + tRNA containing 6-isopentenyladenosine | intracellular | 2.5.1.75, 2.5.1.8 | PCYB_131620 | -

Subsystem: Zeatin biosynthesis